Organism: Mediterraneibacter torques. Proteins placed by automatic annotation (unreviewed entries).

Member: cysteine desulfurase (EC 2.8.1.7). Genes: nifS (RTSSTS7063_01996, A0A564U4H6)
  (sulfur carrier)-H + L-cysteine = (sulfur carrier)-SH + L-alanine [RHEA:43892]

Pathway: iron-sulfur cluster biosynthesis (cofactor biosynthesis) in Mediterraneibacter torques.
